Organism: Hyphomicrobium sulfonivorans. Proteins placed by automatic annotation (unreviewed entries).

Sub-pathway: pyridoxal 5'-phosphate from pyridoxine 5'-phosphate
Step 1 of 1: pyridoxal 5'-phosphate synthase (EC 1.4.3.5). Genes: pdxH (APY04_3031, A0A109BBS1)
  pyridoxine 5'-phosphate + O2 = pyridoxal 5'-phosphate + H2O2 [RHEA:15149]
  pyridoxamine 5'-phosphate + O2 + H2O = pyridoxal 5'-phosphate + H2O2 + NH4(+) [RHEA:15817]

Pathway: pyridoxal 5'-phosphate salvage (cofactor metabolism) in Hyphomicrobium sulfonivorans.
